GMP biosynthesis in Clostridium luticellarii

Class: Purine metabolism. Proteins placed by automatic annotation (unreviewed entries).

Sub-pathway: GMP from XMP (L-Gln route)
Step 1 of 1: GMP synthase (glutamine-hydrolyzing) (EC 6.3.5.2). Genes: guaA (CLLU_01110, A0A2T0BSU0)
  XMP + L-glutamine + ATP + H2O = GMP + L-glutamate + AMP + diphosphate + 2 H(+) [RHEA:11680]
